MapMan bin: Chromatin organisation > post-translational histone modification > histone lysine methylation > JmjC group histone demethylase activities > histone demethylase (JMJD6)
Species: Miscanthus sinensis
Database: MapMan bin assignment (PLAZA 5.0)
Identifier: 12.3.3.8.3
Parent bin: Chromatin organisation > post-translational histone modification > histone lysine methylation > JmjC group histone demethylase activities

Genes assigned to this bin (4):
- Misin09G160200
- Misin10G135700
- Misin02G320800
- Misin01G328400
